# Amino acid metabolism > biosynthesis > pyruvate family > pyruvate-derived amino acids > acetolactate synthase complex > catalytic subunit

Organism: Pisum sativum
Source: MapMan bin assignment (PLAZA 5.0)

Genes assigned to this bin (3):
- Psat0s3906g0040
- Psat1g205600
- Psat5g051480

Identifier: 4.1.3.2.1.1
Parent bin: Amino acid metabolism > biosynthesis > pyruvate family > pyruvate-derived amino acids > acetolactate synthase complex
